A KEGG organism pathway
Organism: Oceanobacillus zhaokaii (Prokaryotes > Bacteria > Bacilli > Oceanobacillus)
Derived from the reference map by orthology, which does not show that the pathway is active here.

[Reactions]
* L-Selenocysteine => L-Alanine + Hydrogen selenide. L-Selenocysteine + Reduced acceptor <=> Hydrogen selenide + L-Alanine + Acceptor (R03599, EC 4.4.1.16). Catalysed by cysteine desulfurase / selenocysteine lyase: CUC15_13485.
* Selenate => Adenylyl selenate. ATP + Selenate <=> Diphosphate + Adenylyl selenate (R04929, EC 2.7.7.4). Catalysed by sulfate adenylyltransferase: sat (CUC15_14710).
* L-Selenocysteine => L-Selenocystathionine. O-Phosphorylhomoserine + L-Selenocysteine <=> L-Selenocystathionine + Orthophosphate (R04944, EC 2.5.1.48). Catalysed by cystathionine gamma-synthase: CUC15_08280.
* L-Selenocystathionine => Selenohomocysteine. L-Selenocystathionine + H2O <=> Selenohomocysteine + Ammonia + Pyruvate (R04941, EC 4.4.1.13). Catalysed by cysteine-S-conjugate beta-lyase: CUC15_08275; cysteine-S-conjugate beta-lyase: CUC15_13315.
* L-Selenomethionine => Selenomethionyl-tRNA(Met). ATP + L-Selenomethionine + tRNA(Met) <=> AMP + Diphosphate + Selenomethionyl-tRNA(Met) (R04773, EC 6.1.1.10). Catalysed by methionyl-tRNA synthetase: CUC15_00235.
* L-Selenocysteine => L-Selenocystathionine. O-Succinyl-L-homoserine + L-Selenocysteine <=> L-Selenocystathionine + Succinate (R04946, EC 2.5.1.48). Catalysed by cystathionine gamma-synthase: CUC15_08280.
* Selenite => Hydrogen selenide. Hydrogen selenide + 3 NADP+ + 3 H2O <=> Selenite + 3 NADPH + 5 H+ (R03596, EC 1.8.1.9). Catalysed by thioredoxin reductase (NADPH): trxB (CUC15_14065).
* Methylselenic acid => Methaneselenol. 2 NADPH + 2 H+ + Methylselenic acid <=> 2 NADP+ + 2 H2O + Methaneselenol (R09372, EC 1.8.1.9). Catalysed by thioredoxin reductase (NADPH): trxB.

This pathway is Selenocompound metabolism - Oceanobacillus zhaokaii.
KEGG pathway ocn00450
Class: Metabolism > Metabolism of other amino acids
